L-leucine biosynthesis in Methylophaga muralis

Class: Amino-acid biosynthesis. Proteins placed by automatic annotation (unreviewed entries).

Sub-pathway: L-leucine from 3-methyl-2-oxobutanoate
Step 1 of 4: 2-isopropylmalate synthase (EC 2.3.3.13). Genes: leuA_2 (A9E74_00848, A0A1E3GTY5), leuA_1 (A9E74_00446, A0A1E3GV62)
  3-methyl-2-oxobutanoate + acetyl-CoA + H2O = (2S)-2-isopropylmalate + CoA + H(+) [RHEA:21524]
Step 2 of 4: 3-isopropylmalate dehydratase (EC 4.2.1.33). Genes: leuC (A9E74_01870, A0A1E3GQU7), leuD (A9E74_00547, A0A1E3GUJ3)
  (2R,3S)-3-isopropylmalate = (2S)-2-isopropylmalate [RHEA:32287]
Step 3 of 4: 3-isopropylmalate dehydrogenase (EC 1.1.1.85). Genes: leuB (A9E74_00548, A0A1E3GUN9)
  (2R,3S)-3-isopropylmalate + NAD(+) = 4-methyl-2-oxopentanoate + CO2 + NADH [RHEA:32271]
Step 4 of 4: branched-chain-amino-acid transaminase (EC 2.6.1.42). Genes: ilvE (A9E74_00015, A0A1E3GVH3)
  L-leucine + 2-oxoglutarate = 4-methyl-2-oxopentanoate + L-glutamate [RHEA:18321]
  L-valine + 2-oxoglutarate = 3-methyl-2-oxobutanoate + L-glutamate [RHEA:24813]
  L-isoleucine + 2-oxoglutarate = (S)-3-methyl-2-oxopentanoate + L-glutamate [RHEA:24801]
